Pathway: Two-component system - Dyella thailandensis
KEGG pathway dtd02020
Organism: Dyella thailandensis (Prokaryotes > Bacteria > other Gammaproteobacteria > Dyella)
Derived from the reference map by orthology, which does not show that the pathway is active here.
Only part of this genome's gene assignments is listed here.
Class: Environmental Information Processing > Signal transduction

Genes
* glnD (ACQVBX_09835): [protein-PII] uridylyltransferase [K00990; EC 2.7.7.59]
* csrA (ACQVBX_05455): carbon storage regulator [K03563]
